CTP biosynthesis via salvage pathway in Cohnella herbarum

Class: Pyrimidine metabolism. Proteins placed by automatic annotation (unreviewed entries).

Sub-pathway: CTP from cytidine
Step 1 of 3: uridine/cytidine kinase (EC 2.7.1.48). Genes: udk (HH215_26945, A0A7Z2VP06)
  cytidine + ATP = CMP + ADP + H(+) [RHEA:24674]
  uridine + ATP = UMP + ADP + H(+) [RHEA:16825]
